IMP biosynthesis via de novo pathway in Thermoanaerobacter siderophilus SR4

Class: Purine metabolism. Proteins placed by automatic annotation (unreviewed entries).

Sub-pathway: IMP from 5-formamido-1-(5-phospho-D-ribosyl)imidazole-4-carboxamide
Step 1 of 1: IMP cyclohydrolase (EC 3.5.4.10); phosphoribosylaminoimidazolecarboxamide formyltransferase (EC 2.1.2.3). Genes: purH (ThesiDRAFT1_1664, I9KUC3)
  IMP + H2O = 5-formamido-1-(5-phospho-D-ribosyl)imidazole-4-carboxamide [RHEA:18445]
  (6R)-10-formyltetrahydrofolate + 5-amino-1-(5-phospho-beta-D-ribosyl)imidazole-4-carboxamide = 5-formamido-1-(5-phospho-D-ribosyl)imidazole-4-carboxamide + (6S)-5,6,7,8-tetrahydrofolate [RHEA:22192]

Sub-pathway: N(1)-(5-phospho-D-ribosyl)glycinamide from 5-phospho-alpha-D-ribose 1-diphosphate
Step 1 of 2: amidophosphoribosyltransferase (EC 2.4.2.14). Genes: purF (ThesiDRAFT1_1661, I9KUM4)
  5-phospho-beta-D-ribosylamine + L-glutamate + diphosphate = 5-phospho-alpha-D-ribose 1-diphosphate + L-glutamine + H2O [RHEA:14905]
Step 2 of 2: phosphoribosylamine--glycine ligase (EC 6.3.4.13). Genes: purD (ThesiDRAFT1_1665, I8R556)
  5-phospho-beta-D-ribosylamine + glycine + ATP = N(1)-(5-phospho-beta-D-ribosyl)glycinamide + ADP + phosphate + H(+) [RHEA:17453]

Sub-pathway: N(2)-formyl-N(1)-(5-phospho-D-ribosyl)glycinamide from N(1)-(5-phospho-D-ribosyl)glycinamide (10-formyl THF route)
Step 1 of 1: phosphoribosylglycinamide formyltransferase 1 (EC 2.1.2.2). Genes: purN (ThesiDRAFT1_1663, I8QZK0)
  N(1)-(5-phospho-beta-D-ribosyl)glycinamide + (6R)-10-formyltetrahydrofolate = N(2)-formyl-N(1)-(5-phospho-beta-D-ribosyl)glycinamide + (6S)-5,6,7,8-tetrahydrofolate + H(+) [RHEA:15053]

Sub-pathway: 5-amino-1-(5-phospho-D-ribosyl)imidazole from N(2)-formyl-N(1)-(5-phospho-D-ribosyl)glycinamide
Step 1 of 2: phosphoribosylformylglycinamidine synthase (EC 6.3.5.3). Genes: purS (ThesiDRAFT1_1658, I8QZJ8), purL (ThesiDRAFT1_1660, I8R553)
  N(2)-formyl-N(1)-(5-phospho-beta-D-ribosyl)glycinamide + L-glutamine + ATP + H2O = 2-formamido-N(1)-(5-O-phospho-beta-D-ribosyl)acetamidine + L-glutamate + ADP + phosphate + H(+) [RHEA:17129]
Step 1 of 2: phosphoribosylformylglycinamidine synthase (EC 6.3.5.3); glutaminase (EC 3.5.1.2). Genes: purQ (ThesiDRAFT1_1659, I9KUB9)
  N(2)-formyl-N(1)-(5-phospho-beta-D-ribosyl)glycinamide + L-glutamine + ATP + H2O = 2-formamido-N(1)-(5-O-phospho-beta-D-ribosyl)acetamidine + L-glutamate + ADP + phosphate + H(+) [RHEA:17129]
  L-glutamine + H2O = L-glutamate + NH4(+) [RHEA:15889]
Step 2 of 2: phosphoribosylformylglycinamidine cyclo-ligase (EC 6.3.3.1). Genes: purM (ThesiDRAFT1_1662, I9AEX2)
  2-formamido-N(1)-(5-O-phospho-beta-D-ribosyl)acetamidine + ATP = 5-amino-1-(5-phospho-beta-D-ribosyl)imidazole + ADP + phosphate + H(+) [RHEA:23032]

Sub-pathway: 5-amino-1-(5-phospho-D-ribosyl)imidazole-4-carboxylate from 5-amino-1-(5-phospho-D-ribosyl)imidazole (N5-CAIR route)
Step 2 of 2: 5-(carboxyamino)imidazole ribonucleotide mutase (EC 5.4.99.18). Genes: purE (ThesiDRAFT1_1656, I9KUM0)
  5-carboxyamino-1-(5-phospho-D-ribosyl)imidazole + H(+) = 5-amino-1-(5-phospho-D-ribosyl)imidazole-4-carboxylate [RHEA:13193]

Sub-pathway: 5-amino-1-(5-phospho-D-ribosyl)imidazole-4-carboxamide from 5-amino-1-(5-phospho-D-ribosyl)imidazole-4-carboxylate
Step 1 of 2: phosphoribosylaminoimidazolesuccinocarboxamide synthase (EC 6.3.2.6). Genes: purC (ThesiDRAFT1_1657, I9AEW7)
  5-amino-1-(5-phospho-D-ribosyl)imidazole-4-carboxylate + L-aspartate + ATP = (2S)-2-[5-amino-1-(5-phospho-beta-D-ribosyl)imidazole-4-carboxamido]succinate + ADP + phosphate + 2 H(+) [RHEA:22628]
Step 2 of 2: adenylosuccinate lyase (EC 4.3.2.2). Genes: ThesiDRAFT1_2322 (I9KVW2)
  (2S)-2-[5-amino-1-(5-phospho-beta-D-ribosyl)imidazole-4-carboxamido]succinate = 5-amino-1-(5-phospho-beta-D-ribosyl)imidazole-4-carboxamide + fumarate [RHEA:23920]
  N(6)-(1,2-dicarboxyethyl)-AMP = fumarate + AMP [RHEA:16853]
